Organism: Pedobacter psychroterrae. Proteins placed by automatic annotation (unreviewed entries).

Sub-pathway: lipid IV(A) from (3R)-3-hydroxytetradecanoyl-[acyl-carrier-protein] and UDP-N-acetyl-alpha-D-glucosamine
Step 2 of 6: UDP-3-O-acyl-N-acetylglucosamine deacetylase (EC 3.5.1.108); 3-hydroxyacyl-[acyl-carrier-protein] dehydratase (EC 4.2.1.59). Genes: fabZ (EZ437_03450, A0A4V2MLQ9)
  a UDP-3-O-[(3R)-3-hydroxyacyl]-N-acetyl-alpha-D-glucosamine + H2O = a UDP-3-O-[(3R)-3-hydroxyacyl]-alpha-D-glucosamine + acetate [RHEA:67816]
  a (3R)-hydroxyacyl-[ACP] = a (2E)-enoyl-[ACP] + H2O [RHEA:13097]
Step 6 of 6: tetraacyldisaccharide 4'-kinase (EC 2.7.1.130). Genes: lpxK (EZ437_06940, A0A4R0NRC9)
  a lipid A disaccharide + ATP = a lipid IVA + ADP + H(+) [RHEA:67840]

Pathway: lipid IV(A) biosynthesis (glycolipid biosynthesis) in Pedobacter psychroterrae.
